Thymidylate biosynthesis in Dermatophilus congolensis NCTC13039

Genome GCF_900187045.1 (Actinomycetota); 4 of 7 orthologous groups present.

- Dcd, dCTP deaminase (COG0717; EC 3.5.4.13): CKV89_RS02790 (WP_028327514.1, 189 aa)
  dCTP + H2O + H(+) = dUTP + NH4(+)
- Dut, dUTP pyrophosphatase (dUTPase) (COG0756; EC 3.6.1.23): CKV89_RS08980 (WP_034400379.1, 152 aa)
  dUTP + H2O = dUMP + diphosphate + H(+)
- ThyA, Thymidylate synthase (COG0207; EC 2.1.1.45): CKV89_RS07050 (WP_028327672.1, 270 aa)
  dUMP + (6R)-5,10-methylene-5,6,7,8-tetrahydrofolate = 7,8-dihydrofolate + dTMP
- Tmk, Thymidylate kinase (COG0125; EC 2.7.4.9): CKV89_RS03130 (WP_231935434.1, 225 aa)
  dTMP + ATP = dTDP + ADP
Not found in this genome: NrdD (COG1328), Dut2 (COG4508), ThyX (COG1351)
